Organism: Martelella endophytica. Proteins placed by automatic annotation (unreviewed entries).

Sub-pathway: L-leucine from 3-methyl-2-oxobutanoate
Step 1 of 4: 2-isopropylmalate synthase (EC 2.3.3.13). Genes: leuA (TM49_10260, A0A0D5LPW3)
  3-methyl-2-oxobutanoate + acetyl-CoA + H2O = (2S)-2-isopropylmalate + CoA + H(+) [RHEA:21524]
Step 2 of 4: 3-isopropylmalate dehydratase (EC 4.2.1.33). Genes: leuD (TM49_21070, A0A0D5LV04), leuC (TM49_08940, A0A0D5LXA1)
  (2R,3S)-3-isopropylmalate = (2S)-2-isopropylmalate [RHEA:32287]
Step 3 of 4: 3-isopropylmalate dehydrogenase (EC 1.1.1.85). Genes: leuB (TM49_21040, A0A0D5LY90)
  (2R,3S)-3-isopropylmalate + NAD(+) = 4-methyl-2-oxopentanoate + CO2 + NADH [RHEA:32271]

Pathway: L-leucine biosynthesis (amino-acid biosynthesis) in Martelella endophytica.
